Organism: Paenochrobactrum gallinarii. Proteins placed by automatic annotation (unreviewed entries).

Member: lipid IVA 3-deoxy-D-manno-octulosonic acid transferase (EC 2.4.99.12). Genes: FHS77_000944 (A0A841LU31)
  lipid IVA (E. coli) + CMP-3-deoxy-beta-D-manno-octulosonate = alpha-Kdo-(2->6)-lipid IVA (E. coli) + CMP + H(+) [RHEA:28066]

Pathway: LPS core biosynthesis (bacterial outer membrane biogenesis) in Paenochrobactrum gallinarii.
